EMBL GEMs Catenuloplanes japonicus NRRL B 16061: Pentose and glucuronate interconversions
Organism: Catenuloplanes japonicus NRRL B 16061
3 reactions and 3 genes.
The model file names no subsystems; reactions are grouped by the subsystem or pathway that their identifiers have in BiGG, VMH, KEGG or MetaCyc, so a group may be only a fragment of its pathway.

1. Ribitol transport in via proton symporter (Rbtt2)
   H+ [extracellular space] + Ribitol [extracellular space] → H+ [cytosol] + Ribitol [cytosol]

2. Ribitol dehydrogenase (RBTDG), EC 1.1.1.56
   NAD+ + Ribitol ⇌ H+ + NADH + D-Ribulose  (cytosol)
   Genes: WP_033341450.1

3. RBK Dr (RBK_Dr), EC 2.7.1.16, 2.7.1.47
   ATP + D-Ribulose → ADP + H+ + D-Ribulose 5-phosphate  (cytosol)
   Genes: WP_033346742.1 or WP_085067065.1

Genes: WP_033346742.1, WP_085067065.1, WP_033341450.1